Organism: Tabanus bromius. Proteins placed by automatic annotation (unreviewed entries).

Sub-pathway: pyruvate from L-alanine
Step 1 of 1: alanine transaminase (EC 2.6.1.2). Genes: A0A0K8TPJ7
  L-alanine + 2-oxoglutarate = pyruvate + L-glutamate [RHEA:19453]

Pathway: L-alanine degradation via transaminase pathway (amino-acid degradation) in Tabanus bromius.
